AGORA2 Parabacteroides gordonii DSM 23371: Plant polysaccharide degradation
Organism: Parabacteroides gordonii DSM 23371
5 reactions and 20 genes.
Reactions are grouped by the subsystem they have in other AGORA2 strains.

1. arabinotriose arabinosidase, periplasmatic
   Arabinotriose + 2 H2O => 3 L-arabinose  (periplasm)

2. a-galactosidase (melibiose), EC 3.2.1.22
   H2O + Melibiose => D-Galactose + D-glucose  (cytoplasm)
   Genes: g.207225.CDS.1856 or g.207225.CDS.2034 or g.207225.CDS.1751 or g.207225.CDS.950

3. a-galactosidase (stachyose), EC 3.2.1.22
   H2O + Stachyose <=> D-Galactose + Raffinose  (cytoplasm)
   Genes: g.207225.CDS.1856 or g.207225.CDS.1751 or g.207225.CDS.2034 or g.207225.CDS.950

4. Raffinose galactohydrolase, EC 3.2.1.22
   H2O + Raffinose => D-Galactose + Sucrose  (cytoplasm)
   Genes: g.207225.CDS.1856 or g.207225.CDS.950 or g.207225.CDS.1751 or g.207225.CDS.2034

5. sucrose hydrolyzing enzyme, EC 3.2.1.26
   H2O + Sucrose => D-Fructose + D-glucose  (cytoplasm)
   Genes: g.207225.CDS.404 or g.207225.CDS.2681 or g.207225.CDS.887 or g.207225.CDS.1206 or g.207225.CDS.1693 or g.207225.CDS.226 or g.207225.CDS.3693 or g.207225.CDS.921 or g.207225.CDS.1906 or g.207225.CDS.2416 or g.207225.CDS.1918 or g.207225.CDS.818 or g.207225.CDS.628 or g.207225.CDS.851 or g.207225.CDS.1606 or g.207225.CDS.2307